# Benzoate degradation - Rhodopseudomonas boonkerdii
KEGG pathway rbk00362
Organism: Rhodopseudomonas boonkerdii (Prokaryotes > Bacteria > Alphaproteobacteria > Rhodopseudomonas)
Genes are placed on KEGG's reference pathway by orthology. The organism may not use every step.
Class: Metabolism > Xenobiotics biodegradation and metabolism

## Catechol ortho-cleavage, catechol => 3-oxoadipate (module M00568, partly present)
1) Catechol => cis,cis-Muconate. Catechol + Oxygen <=> cis,cis-Muconate (R00817, EC 1.13.11.1). Catalysed by catechol 1,2-dioxygenase: E0H22_01970.
2) cis,cis-Muconate <=> (S)-5-Oxo-2,5-dihydrofuran-2-acetate (R06989, EC 5.5.1.1). Catalysed by muconate cycloisomerase: E0H22_19190.
3) (S)-5-Oxo-2,5-dihydrofuran-2-acetate <=> 2-Oxo-2,3-dihydrofuran-5-acetate. Reaction R06990. No gene is listed for this step.
4) 2-Oxo-2,3-dihydrofuran-5-acetate => 3-Oxoadipate. 2-Oxo-2,3-dihydrofuran-5-acetate + H2O <=> 3-Oxoadipate (R02991, EC 3.1.1.24). Catalysed by 3-oxoadipate enol-lactonase: pcaD (E0H22_10325), E0H22_08240.

## Further reactions
- Cyclohexane-1-carbonyl-CoA => Cyclohex-1-ene-1-carbonyl-CoA. Cyclohexane-1-carbonyl-CoA + Acceptor <=> Cyclohex-1-ene-1-carbonyl-CoA + Reduced acceptor (R05619, EC 1.3.-.-). Catalysed by cyclohexanecarboxyl-CoA dehydrogenase: E0H22_25315.
- 2-Hydroxycyclohexane-1-carbonyl-CoA => 2-Oxocyclohexane-1-carbonyl-CoA. 2-Hydroxycyclohexane-1-carbonyl-CoA + NAD+ <=> 2-Oxocyclohexane-1-carbonyl-CoA + NADH + H+ (R05582, EC 1.1.1.-). Catalysed by 2-hydroxycyclohexanecarboxyl-CoA dehydrogenase: E0H22_25340.
- Catechol => 2-Hydroxymuconate semialdehyde. Catechol + Oxygen <=> 2-Hydroxymuconate semialdehyde (R00816, EC 1.13.11.2). Catalysed by catechol 2,3-dioxygenase: E0H22_24700.
- 2-Hydroxy-2,4-pentadienoate => 4-Hydroxy-2-oxopentanoate. 2-Hydroxy-2,4-pentadienoate + H2O <=> 4-Hydroxy-2-oxopentanoate (R02601, EC 4.2.1.80). Catalysed by 2-keto-4-pentenoate hydratase: E0H22_14520.
- 2-Hydroxymuconate <=> gamma-Oxalocrotonate (R03966, EC 5.3.2.6). Catalysed by 4-oxalocrotonate tautomerase: E0H22_06690.
- 3-Oxoadipate => 3-Oxoadipyl-CoA. Succinyl-CoA + 3-Oxoadipate <=> Succinate + 3-Oxoadipyl-CoA (R02990, EC 2.8.3.6). Catalysed by 3-oxoadipate CoA-transferase, alpha subunit: E0H22_02920; 3-oxoadipate CoA-transferase, beta subunit: E0H22_02925.
- 3-Oxoadipyl-CoA => Succinyl-CoA + Acetyl-CoA. Succinyl-CoA + Acetyl-CoA <=> CoA + 3-Oxoadipyl-CoA (R00829, EC 2.3.1.174). Catalysed by 3-oxoadipyl-CoA thiolase: pcaF (E0H22_22415).
- 3,4-Dihydroxybenzoate => 3-Carboxy-cis,cis-muconate. 3,4-Dihydroxybenzoate + Oxygen <=> 3-Carboxy-cis,cis-muconate (R01631, EC 1.13.11.3). Catalysed by protocatechuate 3,4-dioxygenase, alpha subunit: pcaG (E0H22_22425); protocatechuate 3,4-dioxygenase, beta subunit: pcaH (E0H22_22420).
- 3-Carboxy-cis,cis-muconate => 2-Carboxy-2,5-dihydro-5-oxofuran-2-acetate. 2-Carboxy-2,5-dihydro-5-oxofuran-2-acetate <=> 3-Carboxy-cis,cis-muconate (R03307, EC 5.5.1.2). Catalysed by 3-carboxy-cis,cis-muconate cycloisomerase: E0H22_10330, E0H22_13265.
- 2-Carboxy-2,5-dihydro-5-oxofuran-2-acetate <=> 2-Oxo-2,3-dihydrofuran-5-acetate. 2-Carboxy-2,5-dihydro-5-oxofuran-2-acetate <=> 2-Oxo-2,3-dihydrofuran-5-acetate + CO2 (R03470, EC 4.1.1.44). Catalysed by 4-carboxymuconolactone decarboxylase: E0H22_24695, E0H22_10320, E0H22_14565, E0H22_17135.
- 4-Hydroxybenzoate <=> 3,4-Dihydroxybenzoate. 4-Hydroxybenzoate + Oxygen + NADPH + H+ <=> 3,4-Dihydroxybenzoate + NADP+ + H2O (R01298, EC 1.14.13.2). Catalysed by p-hydroxybenzoate 3-monooxygenase: pobA (E0H22_20700).
- 4-Hydroxybenzoate => 4-Hydroxybenzoyl-CoA. ATP + 4-Hydroxybenzoate + CoA <=> AMP + Diphosphate + 4-Hydroxybenzoyl-CoA (R01300, EC 6.2.1.27). Catalysed by 4-hydroxybenzoate-CoA ligase: E0H22_11680.
- Benzoyl-CoA => 2,3-Epoxy-2,3-dihydrobenzoyl-CoA. Benzoyl-CoA + NADPH + H+ + Oxygen <=> 2,3-Epoxy-2,3-dihydrobenzoyl-CoA + NADP+ + H2O (R09555, EC 1.14.13.208). Catalysed by benzoyl-CoA 2,3-epoxidase subunit A: boxA (E0H22_11700); benzoyl-CoA 2,3-epoxidase subunit B: boxB (E0H22_11695).
- 2,3-Epoxy-2,3-dihydrobenzoyl-CoA => 3,4-Didehydroadipyl-CoA semialdehyde. 2,3-Epoxy-2,3-dihydrobenzoyl-CoA + 2 H2O <=> 3,4-Didehydroadipyl-CoA semialdehyde + Formate (R09556, EC 4.1.2.44). Catalysed by benzoyl-CoA-dihydrodiol lyase: E0H22_11690.
- 3-Hydroxypimeloyl-CoA => 3-Oxopimeloyl-CoA. 3-Hydroxypimeloyl-CoA + NAD+ <=> 3-Oxopimeloyl-CoA + NADH + H+ (R05305, EC 1.1.1.35). Catalysed by 3-hydroxyacyl-CoA dehydrogenase / enoyl-CoA hydratase / 3-hydroxybutyryl-CoA epimerase: E0H22_03025, E0H22_22245; 3-hydroxyacyl-CoA dehydrogenase: E0H22_20570.
- Glutaryl-CoA => Crotonoyl-CoA. Glutaryl-CoA + Electron-transferring flavoprotein <=> Crotonoyl-CoA + Reduced electron-transferring flavoprotein + CO2 (R02488, EC 1.3.8.6). Catalysed by glutaryl-CoA dehydrogenase: E0H22_19925.
- Crotonoyl-CoA => (S)-3-Hydroxybutanoyl-CoA. (S)-3-Hydroxybutanoyl-CoA <=> Crotonoyl-CoA + H2O (R03026, EC 4.2.1.17). Catalysed by enoyl-CoA hydratase: E0H22_09735; 3-hydroxyacyl-CoA dehydrogenase / enoyl-CoA hydratase / 3-hydroxybutyryl-CoA epimerase: E0H22_03025, E0H22_22245.
- (S)-3-Hydroxybutanoyl-CoA => Acetoacetyl-CoA. (S)-3-Hydroxybutanoyl-CoA + NADP+ <=> Acetoacetyl-CoA + NADPH + H+ (R01976, EC 1.1.1.157). Catalysed by 3-hydroxybutyryl-CoA dehydrogenase: E0H22_23460, E0H22_25025, E0H22_25030, E0H22_08220.
- Acetoacetyl-CoA => Acetyl-CoA. 2 Acetyl-CoA <=> CoA + Acetoacetyl-CoA (R00238, EC 2.3.1.9). Catalysed by acetyl-CoA C-acetyltransferase: E0H22_23775, E0H22_03030, E0H22_11375, E0H22_16010, E0H22_16140, E0H22_20225, E0H22_20560, E0H22_20805, E0H22_22250, E0H22_22365.
- 4-Methoxybenzoate => 4-Hydroxybenzoate. 4-Methoxybenzoate + Reduced acceptor + Oxygen <=> 4-Hydroxybenzoate + Formaldehyde + Acceptor + H2O (R01306, EC 1.14.99.15). Catalysed by 4-methoxybenzoate monooxygenase (O-demethylating): E0H22_10435.
- Benzoate => Benzoyl-CoA. ATP + Benzoate + CoA <=> AMP + Diphosphate + Benzoyl-CoA (R01422, EC 6.2.1.25). Catalysed by 4-hydroxybenzoate-CoA ligase: E0H22_11680.
- 3-Sulfocatechol => 2-Hydroxymuconate. 3-Sulfocatechol + Oxygen + H2O <=> 2-Hydroxymuconate + Sulfite (R07795, EC 1.13.11.2). Catalysed by catechol 2,3-dioxygenase: E0H22_24700.
